Pathway: Pentose and glucuronate interconversions - Malaciobacter canalis
KEGG pathway acaa00040
Organism: Malaciobacter canalis (Prokaryotes > Bacteria > Campylobacterota > Malaciobacter)
The steps and any description are KEGG's general ones. This genome's genes are matched to them by orthology.
Class: Metabolism > Carbohydrate metabolism

Reactions:
* UDP-glucose <=> UDP-glucuronate. UDP-glucose + H2O + 2 NAD+ <=> UDP-glucuronate + 2 NADH + 2 H+ (R00286, EC 1.1.1.22). Catalysed by UDPglucose 6-dehydrogenase: ACAN_0872.
* D-Glucose 1-phosphate => UDP-glucose. UTP + D-Glucose 1-phosphate <=> Diphosphate + UDP-glucose (R00289, EC 2.7.7.9). Catalysed by UTP--glucose-1-phosphate uridylyltransferase: galU (ACAN_0857).
* D-Ribulose 5-phosphate <=> D-Xylulose 5-phosphate (R01529, EC 5.1.3.1). Catalysed by ribulose-phosphate 3-epimerase: rpe (ACAN_1849).
* D-Ribulose 1-phosphate <=> Glycerone phosphate + Glycolaldehyde (R12696, EC 4.1.2.17). Catalysed by L-fuculose-phosphate aldolase: ACAN_1595.
